One subsystem of EMBL GEMs Carnobacterium viridans MPL 11, a genome-scale metabolic model of Carnobacterium viridans MPL 11: 8 reactions and 7 genes.
The model file names no subsystems; reactions are grouped by the subsystem or pathway that their identifiers have in BiGG, VMH, KEGG or MetaCyc, so a group may be only a fragment of its pathway.

- Acetate + ATP <-> Acetyl phosphate + ADP in the cytosol. Acetate kinase (EC 2.7.2.15), encoded by WP_035022303.1.
- Acetyl-CoA + Phosphate <-> Acetyl phosphate + CoA in the cytosol. Phosphotransacetylase (EC 2.3.1.8), encoded by WP_035020136.1.
- Ethanol + NAD+ <-> Acetaldehyde + H+ + NADH in the cytosol. Alcohol dehydrogenase (ethanol) (EC 1.1.1.71), encoded by WP_089977615.1.
- Acetaldehyde + CoA + NAD+ <-> Acetyl-CoA + H+ + NADH in the cytosol. Acetaldehyde dehydrogenase (acetylating) (EC 1.2.1.10), encoded by WP_089978807.1.
- Reduced glutathione + D-Lactaldehyde + NAD+ <-> H+ + (R)-S-Lactoylglutathione + NADH in the cytosol. D-Lactaldehyde NAD+ oxidoreductase (glutathione-formylating), encoded by WP_089977615.1.
- H+ + Oxaloacetate -> CO2 + Pyruvate in the cytosol. Oxaloacetate decarboxylase (EC 4.1.1.3), encoded by WP_089975381.1.
- CoA + Pyruvate -> Acetyl-CoA + Formate in the cytosol. Pyruvate formate lyase (EC 2.3.1.54), encoded by WP_035023072.1.
- H+ + H2O + 1.5 O2 + Phosphate + Pyruvate -> Acetyl phosphate + CO2 + 2 Hydrogen peroxide in the cytosol. Pyruvate Oxidase (2), encoded by WP_035022376.1.

Genes: WP_089978807.1, WP_035022303.1, WP_089977615.1, WP_089975381.1, WP_035023072.1, WP_035022376.1, WP_035020136.1

Subsystem: Pyruvate metabolism